Riboflavin biosynthesis in Commensalibacter papalotli (ex Servin-Garciduenas et al. 2014)

Class: Cofactor biosynthesis. Proteins placed by automatic annotation (unreviewed entries).

Sub-pathway: 2-hydroxy-3-oxobutyl phosphate from D-ribulose 5-phosphate
Step 1 of 1: 3,4-dihydroxy-2-butanone-4-phosphate synthase (EC 4.1.99.12); GTP cyclohydrolase II (EC 3.5.4.25). Genes: ribA (COMX_05725, W7DVZ0)
  D-ribulose 5-phosphate = (2S)-2-hydroxy-3-oxobutyl phosphate + formate + H(+) [RHEA:18457]
  GTP + 4 H2O = 2,5-diamino-6-hydroxy-4-(5-phosphoribosylamino)-pyrimidine + formate + 2 phosphate + 3 H(+) [RHEA:23704]

Sub-pathway: riboflavin from 2-hydroxy-3-oxobutyl phosphate and 5-amino-6-(D-ribitylamino)uracil
Step 1 of 2: 6,7-dimethyl-8-ribityllumazine synthase (EC 2.5.1.78). Genes: ribH (COMX_05720, W7E2A7)
  (2S)-2-hydroxy-3-oxobutyl phosphate + 5-amino-6-(D-ribitylamino)uracil = 6,7-dimethyl-8-(1-D-ribityl)lumazine + phosphate + 2 H2O + H(+) [RHEA:26152]

Not placed at a step:
Other members. Genes: COMX_05735 (W7DPD6)
